# Protein homeostasis > ubiquitin-proteasome system > ubiquitin-fold protein conjugation > RUB/NEDD8 conjugation (neddylation)

Organism: Manihot esculenta
Source: MapMan bin assignment (MapMan store resource 540)

Protein homeostasis > ubiquitin-proteasome system > ubiquitin-fold protein conjugation > RUB/NEDD8 conjugation (neddylation) > ubiquitin-fold protein (RUB) (2):
- LOC110606011 (ubiquitin-NEDD8-like protein RUB2)
- LOC110609286 (ubiquitin-NEDD8-like protein RUB2)

Protein homeostasis > ubiquitin-proteasome system > ubiquitin-fold protein conjugation > RUB/NEDD8 conjugation (neddylation) > RUB activating E1 heterodimer (4):
LOC110611230, manes.12g067000, LOC110601552, LOC110628152

Protein homeostasis > ubiquitin-proteasome system > ubiquitin-fold protein conjugation > RUB/NEDD8 conjugation (neddylation) > RUB conjugation E2 protein (RCE1) (2):
LOC110627335, LOC110629631

Protein homeostasis > ubiquitin-proteasome system > ubiquitin-fold protein conjugation > RUB/NEDD8 conjugation (neddylation) > RUB ligase E3 activities (3):
LOC110604615, LOC110612954, LOC110626830

Identifier: 19.2.2.3
Parent bin: Protein homeostasis > ubiquitin-proteasome system > ubiquitin-fold protein conjugation
Child terms with annotated genes: Protein homeostasis > ubiquitin-proteasome system > ubiquitin-fold protein conjugation > RUB/NEDD8 conjugation (neddylation) > ubiquitin-fold protein (RUB) (2); Protein homeostasis > ubiquitin-proteasome system > ubiquitin-fold protein conjugation > RUB/NEDD8 conjugation (neddylation) > RUB activating E1 heterodimer (4); Protein homeostasis > ubiquitin-proteasome system > ubiquitin-fold protein conjugation > RUB/NEDD8 conjugation (neddylation) > RUB conjugation E2 protein (RCE1) (2); Protein homeostasis > ubiquitin-proteasome system > ubiquitin-fold protein conjugation > RUB/NEDD8 conjugation (neddylation) > RUB ligase E3 activities (3)
